Pathway: Folate biosynthesis - Prosthecochloris sp. GSB1
KEGG pathway pros00790
Organism: Prosthecochloris sp. GSB1 (Prokaryotes > Bacteria > Chlorobiota > Prosthecochloris)
Genes are placed on KEGG's reference pathway by orthology. The organism may not use every step.
Class: Metabolism > Metabolism of cofactors and vitamins

PreQ1 biosynthesis, GTP => 7-Aminomethyl-7-deazaguanine (module M00988, complete in this genome):
1) GTP => Formamidopyrimidine nucleoside triphosphate. GTP + H2O <=> Formamidopyrimidine nucleoside triphosphate (R00428, EC 3.5.4.16). Catalysed by GTP cyclohydrolase IA: folE (CHL67_06985).
2) Formamidopyrimidine nucleoside triphosphate => 2,5-Diaminopyrimidine nucleoside triphosphate. Formamidopyrimidine nucleoside triphosphate + H2O <=> 2,5-Diaminopyrimidine nucleoside triphosphate + Formate (R05046, EC 3.5.4.16). Catalysed by GTP cyclohydrolase IA: folE.
3) 2,5-Diaminopyrimidine nucleoside triphosphate <=> 2,5-Diamino-6-(5'-triphosphoryl-3',4'-trihydroxy-2'-oxopentyl)-amino-4-oxopyrimidine (R05048, EC 3.5.4.16). Catalysed by GTP cyclohydrolase IA: folE.
4) 2,5-Diamino-6-(5'-triphosphoryl-3',4'-trihydroxy-2'-oxopentyl)-amino-4-oxopyrimidine => 7,8-Dihydroneopterin 3'-triphosphate. 7,8-Dihydroneopterin 3'-triphosphate + H2O <=> 2,5-Diamino-6-(5'-triphosphoryl-3',4'-trihydroxy-2'-oxopentyl)-amino-4-oxopyrimidine (R04639, EC 3.5.4.16). Catalysed by GTP cyclohydrolase IA: folE.
5) 7,8-Dihydroneopterin 3'-triphosphate => 6-Carboxy-5,6,7,8-tetrahydropterin. 7,8-Dihydroneopterin 3'-triphosphate + H2O <=> 6-Carboxy-5,6,7,8-tetrahydropterin + Acetaldehyde + Triphosphate (R09959, EC 4.1.2.50). Catalysed by 6-pyruvoyltetrahydropterin/6-carboxytetrahydropterin synthase: CHL67_03505, CHL67_06980.
6) 6-Carboxy-5,6,7,8-tetrahydropterin => 7-Carboxy-7-carbaguanine. 6-Carboxy-5,6,7,8-tetrahydropterin <=> 7-Carboxy-7-carbaguanine + Ammonia (R10002, EC 4.3.99.3). Catalysed by 7-carboxy-7-deazaguanine synthase: CHL67_02720.
7) 7-Carboxy-7-carbaguanine => 7-Cyano-7-carbaguanine. 2 ATP + Ammonia + 7-Carboxy-7-carbaguanine <=> 2 AMP + 2 Diphosphate + 7-Cyano-7-carbaguanine (R09978, EC 6.3.4.20). Catalysed by 7-cyano-7-deazaguanine synthase: queC (CHL67_03025).
8) 7-Cyano-7-carbaguanine => 7-Aminomethyl-7-carbaguanine. 7-Aminomethyl-7-carbaguanine + 2 NADP+ <=> 7-Cyano-7-carbaguanine + 2 NADPH + 2 H+ (R07605, EC 1.7.1.13). Catalysed by 7-cyano-7-deazaguanine reductase: CHL67_09090.

L-threo-Tetrahydrobiopterin biosynthesis, GTP => L-threo-BH4 (module M00843, complete in this genome):
1) GTP => Formamidopyrimidine nucleoside triphosphate. Reaction R00428 (folE), as in step 1 of module M00988.
2) Formamidopyrimidine nucleoside triphosphate => 2,5-Diaminopyrimidine nucleoside triphosphate. Reaction R05046 (folE), as in step 2 of module M00988.
3) 2,5-Diaminopyrimidine nucleoside triphosphate => 2,5-Diamino-6-(5'-triphosphoryl-3',4'-trihydroxy-2'-oxopentyl)-amino-4-oxopyrimidine. Reaction R05048 (folE), as in step 3 of module M00988.
4) 2,5-Diamino-6-(5'-triphosphoryl-3',4'-trihydroxy-2'-oxopentyl)-amino-4-oxopyrimidine => 7,8-Dihydroneopterin 3'-triphosphate. Reaction R04639 (folE), as in step 4 of module M00988.
5) 7,8-Dihydroneopterin 3'-triphosphate => 6-Pyruvoyltetrahydropterin. 7,8-Dihydroneopterin 3'-triphosphate <=> 6-Pyruvoyltetrahydropterin + Triphosphate (R04286, EC 4.2.3.12). Catalysed by 6-pyruvoyltetrahydropterin/6-carboxytetrahydropterin synthase: CHL67_03505, CHL67_06980.
6) 6-Pyruvoyltetrahydropterin => L-threo-Tetrahydrobiopterin. L-threo-Tetrahydrobiopterin + 2 NADP+ <=> 6-Pyruvoyltetrahydropterin + 2 NADPH + 2 H+ (R09990, EC 1.1.1.325). Catalysed by sepiapterin reductase: CHL67_03230.

Tetrahydrofolate biosynthesis, GTP => THF (module M00126, partly present):
1) GTP => Formamidopyrimidine nucleoside triphosphate. Reaction R00428 (folE), as in step 1 of module M00988.
2) Formamidopyrimidine nucleoside triphosphate => 2,5-Diaminopyrimidine nucleoside triphosphate. Reaction R05046 (folE), as in step 2 of module M00988.
3) 2,5-Diaminopyrimidine nucleoside triphosphate => 2,5-Diamino-6-(5'-triphosphoryl-3',4'-trihydroxy-2'-oxopentyl)-amino-4-oxopyrimidine. Reaction R05048 (folE), as in step 3 of module M00988.
4) 2,5-Diamino-6-(5'-triphosphoryl-3',4'-trihydroxy-2'-oxopentyl)-amino-4-oxopyrimidine => 7,8-Dihydroneopterin 3'-triphosphate. Reaction R04639 (folE), as in step 4 of module M00988.
5) 7,8-Dihydroneopterin 3'-triphosphate => Dihydroneopterin phosphate. Reaction R04638. No gene is listed for this step.
6) Dihydroneopterin phosphate => 7,8-Dihydroneopterin. Reaction R04621. No gene is listed for this step.
- Alternative to steps 5-6: 7,8-Dihydroneopterin 3'-triphosphate => 7,8-Dihydroneopterin. 7,8-Dihydroneopterin 3'-triphosphate + 3 H2O <=> 7,8-Dihydroneopterin + 3 Orthophosphate (R04620, EC 3.1.3.1). Catalysed by alkaline phosphatase: CHL67_11450.
7) 7,8-Dihydroneopterin => 6-(Hydroxymethyl)-7,8-dihydropterin. 7,8-Dihydroneopterin <=> Glycolaldehyde + 6-(Hydroxymethyl)-7,8-dihydropterin (R03504, EC 4.1.2.25). Catalysed by 7,8-dihydroneopterin aldolase/epimerase/oxygenase: folB (CHL67_10385).
8) 6-(Hydroxymethyl)-7,8-dihydropterin => 6-Hydroxymethyl-7,8-dihydropterin diphosphate. ATP + 6-(Hydroxymethyl)-7,8-dihydropterin <=> AMP + 6-Hydroxymethyl-7,8-dihydropterin diphosphate (R03503, EC 2.7.6.3). Catalysed by 2-amino-4-hydroxy-6-hydroxymethyldihydropteridine diphosphokinase: folK (CHL67_10390).
9) From the product of step 7: 6-(Hydroxymethyl)-7,8-dihydropterin => Dihydropteroate. 6-(Hydroxymethyl)-7,8-dihydropterin + 4-Aminobenzoate <=> Dihydropteroate + H2O (R03066, EC 2.5.1.15). Catalysed by dihydropteroate synthase: folP (CHL67_09385).
10) From the product of step 8: 6-Hydroxymethyl-7,8-dihydropterin diphosphate => Dihydropteroate. 6-Hydroxymethyl-7,8-dihydropterin diphosphate + 4-Aminobenzoate <=> Diphosphate + Dihydropteroate (R03067, EC 2.5.1.15). Catalysed by dihydropteroate synthase: folP.
11) Dihydropteroate => Dihydrofolate. ATP + Dihydropteroate + L-Glutamate <=> ADP + Orthophosphate + Dihydrofolate (R02237, EC 6.3.2.12, 6.3.2.17). Catalysed by dihydrofolate synthase / folylpolyglutamate synthase: CHL67_02160.
12) Dihydrofolate <=> Tetrahydrofolate. Reaction R00936 or R00939. No gene is listed for this step.

Molybdenum cofactor biosynthesis, GTP => molybdenum cofactor (module M00880, partly present):
1) GTP => (8S)-3',8-Cyclo-7,8-dihydroguanosine 5'-triphosphate. GTP + S-Adenosyl-L-methionine + Reduced acceptor <=> (8S)-3',8-Cyclo-7,8-dihydroguanosine 5'-triphosphate + 5'-Deoxyadenosine + L-Methionine + Acceptor (R09394, EC 4.1.99.22). Catalysed by GTP 3',8-cyclase: moaA (CHL67_11110).
2) (8S)-3',8-Cyclo-7,8-dihydroguanosine 5'-triphosphate => Precursor Z. (8S)-3',8-Cyclo-7,8-dihydroguanosine 5'-triphosphate + H2O <=> Precursor Z + Diphosphate (R11372, EC 4.6.1.17). Catalysed by cyclic pyranopterin monophosphate synthase: CHL67_11105.
3) Precursor Z => Molybdopterin. Precursor Z + 2 Thiocarboxy-[sulfur-carrier protein] <=> Molybdopterin + 2 Sulfur-carrier protein (R09395, EC 2.8.1.12). Catalysed by molybdopterin synthase catalytic subunit: CHL67_11090.
4) Molybdopterin => Adenylated molybdopterin. Reaction R09726. No gene is listed for this step.
5) Adenylated molybdopterin => Molybdoenzyme molybdenum cofactor. Adenylated molybdopterin + Molybdate <=> Molybdoenzyme molybdenum cofactor + AMP + H2O (R09735, EC 2.10.1.1). Catalysed by molybdopterin molybdotransferase: CHL67_11100.

Further reactions:
- GTP => 2,5-Diamino-6-(5-phospho-D-ribosylamino)pyrimidin-4(3H)-one. GTP + 4 H2O <=> Formate + 2,5-Diamino-6-(5-phospho-D-ribosylamino)pyrimidin-4(3H)-one + 2 Orthophosphate (R00425, EC 3.5.4.25). Catalysed by 3,4-dihydroxy 2-butanone 4-phosphate synthase / GTP cyclohydrolase II: CHL67_08755.
- 7,8-Dihydroneopterin => 7,8-Dihydroxanthopterin. 7,8-Dihydroneopterin + Oxygen <=> 7,8-Dihydroxanthopterin + Formate + Glycolaldehyde (R11037, EC 1.13.11.81). Catalysed by 7,8-dihydroneopterin aldolase/epimerase/oxygenase: folB.
- 7,8-Dihydroneopterin <=> 7,8-Dihydromonapterin (R11073, EC 5.1.99.8). Catalysed by 7,8-dihydroneopterin aldolase/epimerase/oxygenase: folB.
- 4-(beta-D-Ribofuranosyl)aniline 5'-phosphate + 6-Hydroxymethyl-7,8-dihydropterin diphosphate => N-[(7,8-Dihydropterin-6-yl)methyl]-4-(beta-D-ribofuranosyl)aniline 5'-phosphate. 6-Hydroxymethyl-7,8-dihydropterin diphosphate + 4-(beta-D-Ribofuranosyl)aniline 5'-phosphate <=> N-[(7,8-Dihydropterin-6-yl)methyl]-4-(beta-D-ribofuranosyl)aniline 5'-phosphate + Diphosphate (R10339, EC 2.5.1.105). Catalysed by 7,8-dihydropterin-6-yl-methyl-4-(beta-D-ribofuranosyl)aminobenzene 5'-phosphate synthase: CHL67_07540.
- Tetrahydrofolate <=> THF-L-glutamate. ATP + Tetrahydrofolate + L-Glutamate <=> ADP + Orthophosphate + THF-L-glutamate (R00942, EC 6.3.2.17). Catalysed by dihydrofolate synthase / folylpolyglutamate synthase: CHL67_02160.
- 4a-Hydroxytetrahydrobiopterin => Dihydrobiopterin. 4a-Hydroxytetrahydrobiopterin <=> Dihydrobiopterin + H2O (R04734, EC 4.2.1.96). Catalysed by 4a-hydroxytetrahydrobiopterin dehydratase: CHL67_03075.
- Molybdoenzyme molybdenum cofactor => Guanylyl molybdenum cofactor. Molybdoenzyme molybdenum cofactor + GTP <=> Guanylyl molybdenum cofactor + Diphosphate (R11581, EC 2.7.7.77). Catalysed by molybdenum cofactor guanylyltransferase: CHL67_11135.
- Chorismate => 4-Amino-4-deoxychorismate. Chorismate + L-Glutamine <=> 4-Amino-4-deoxychorismate + L-Glutamate (R01716, EC 2.6.1.85). Catalysed by para-aminobenzoate synthetase / 4-amino-4-deoxychorismate lyase: pabB (CHL67_09420).
- 4-Amino-4-deoxychorismate => 4-Aminobenzoate. 4-Amino-4-deoxychorismate <=> 4-Aminobenzoate + Pyruvate (R05553, EC 4.1.3.38). Catalysed by para-aminobenzoate synthetase / 4-amino-4-deoxychorismate lyase: pabB.
- THF-polyglutamate <=> THF-polyglutamate. ATP + THF-polyglutamate(n) + L-Glutamate <=> ADP + Orthophosphate + THF-polyglutamate(n+1) (R04241, EC 6.3.2.17). Catalysed by dihydrofolate synthase / folylpolyglutamate synthase: CHL67_02160.

Modules complete in this genome:
- L-threo-Tetrahydrobiopterin biosynthesis, GTP => L-threo-BH4 (M00843)
- PreQ1 biosynthesis, GTP => 7-Aminomethyl-7-deazaguanine (M00988)
